EMBL GEMs Lutispora thermophila DSM 19022: Threonine and Lysine Metabolism
Organism: Lutispora thermophila DSM 19022
14 reactions and 20 genes.
The model file names no subsystems; reactions are grouped by the subsystem or pathway that their identifiers have in BiGG, VMH, KEGG or MetaCyc, so a group may be only a fragment of its pathway.

1. Aspartate kinase, EC 2.7.2.4
   L-Aspartate + ATP ⇌ 4-Phospho-L-aspartate + ADP  (cytosol)
   Genes: WP_073025621.1 or WP_073026464.1 or WP_073027278.1

2. Aspartate-semialdehyde dehydrogenase, EC 1.2.1.11
   L-Aspartate 4-semialdehyde + Nicotinamide adenine dinucleotide phosphate + Phosphate ⇌ 4-Phospho-L-aspartate + H+ + Nicotinamide adenine dinucleotide phosphate - reduced  (cytosol)
   Genes: WP_073026468.1

3. L-allo-threonine dehydrogenase, EC 1.1.1.381
   L-Allo-threonine + Nicotinamide adenine dinucleotide phosphate ⇌ L-2-Amino-3-oxobutanoate + H+ + Nicotinamide adenine dinucleotide phosphate - reduced  (cytosol)

4. Homoserine dehydrogenase (NADPH), EC 1.1.1.3
   L-Homoserine + Nicotinamide adenine dinucleotide phosphate ⇌ L-Aspartate 4-semialdehyde + H+ + Nicotinamide adenine dinucleotide phosphate - reduced  (cytosol)
   Genes: WP_073023534.1 or WP_073024024.1 or WP_073025668.1

5. Dihydrodipicolinate synthase
   L-Aspartate 4-semialdehyde + Pyruvate → 2,3-Dihydrodipicolinate + H+ + 2 H2O  (cytosol)
   Genes: WP_073026467.1

6. Dihydrodipicolinate reductase (NADPH), EC 1.3.1.26
   2,3-Dihydrodipicolinate + H+ + Nicotinamide adenine dinucleotide phosphate - reduced → Nicotinamide adenine dinucleotide phosphate + 2,3,4,5-Tetrahydrodipicolinate  (cytosol)
   Genes: WP_073026466.1 or WP_073026529.1

7. Tetrahydrodipicolinate succinylase, EC 2.3.1.117
   H2O + Succinyl-CoA + 2,3,4,5-Tetrahydrodipicolinate → Coenzyme A + N-Succinyl-2-L-amino-6-oxoheptanedioate  (cytosol)
   Genes: WP_073026465.1 or WP_084524324.1

8. Succinyldiaminopimelate transaminase, EC 2.6.1.17
   2-Oxoglutarate + N-Succinyl-LL-2,6-diaminoheptanedioate ⇌ L-Glutamate + N-Succinyl-2-L-amino-6-oxoheptanedioate  (cytosol)
   Genes: WP_073026675.1

9. Homoserine kinase, EC 2.7.1.39
   ATP + L-Homoserine → ADP + H+ + O-Phospho-L-homoserine  (cytosol)
   Genes: WP_084524280.1

10. Threonine synthase, EC 4.2.3.1
   H2O + O-Phospho-L-homoserine → Phosphate + L-Threonine  (cytosol)
   Genes: WP_073025980.1 or WP_084524281.1

11. Succinyl-diaminopimelate desuccinylase, EC 3.5.1.18
   H2O + N-Succinyl-LL-2,6-diaminoheptanedioate → LL-2,6-Diaminoheptanedioate + Succinate  (cytosol)
   Genes: WP_073024504.1

12. Diaminopimelate epimerase, EC 5.1.1.7
   LL-2,6-Diaminoheptanedioate ⇌ Meso-2,6-Diaminoheptanedioate  (cytosol)
   Genes: WP_073026239.1

13. Diaminopimelate decarboxylase, EC 4.1.1.20
   Meso-2,6-Diaminoheptanedioate + H+ → CO2 + L-Lysine  (cytosol)
   Genes: WP_073026425.1

14. Lysine decarboxylase, EC 4.1.1.18
   H+ + L-Lysine → 1,5-Diaminopentane + CO2  (cytosol)
   Genes: WP_073026509.1